A KEGG organism pathway
Organism: Paraburkholderia hospita (Prokaryotes > Bacteria > Betaproteobacteria > Paraburkholderia)
Derived from the reference map by orthology, which does not show that the pathway is active here.

[Reaction sequence 1]
(1) L-Aspartate => 4-Phospho-L-aspartate. ATP + L-Aspartate <=> ADP + 4-Phospho-L-aspartate (R00480, EC 2.7.2.4). Catalysed by aspartate kinase: C2L64_06310.
(2) 4-Phospho-L-aspartate => L-Aspartate 4-semialdehyde. L-Aspartate 4-semialdehyde + Orthophosphate + NADP+ <=> 4-Phospho-L-aspartate + NADPH + H+ (R02291, EC 1.2.1.11). Catalysed by aspartate-semialdehyde dehydrogenase: asd (C2L64_31895).
(3) L-Aspartate 4-semialdehyde => (2S,4S)-4-Hydroxy-2,3,4,5-tetrahydrodipicolinate. L-Aspartate 4-semialdehyde + Pyruvate <=> (2S,4S)-4-Hydroxy-2,3,4,5-tetrahydrodipicolinate + H2O (R10147, EC 4.3.3.7). Catalysed by 4-hydroxy-tetrahydrodipicolinate synthase: dapA (C2L64_34120), dapA (C2L64_43230), C2L64_34985, dapA (C2L64_22750), C2L64_06090, C2L64_33430.
(4) (2S,4S)-4-Hydroxy-2,3,4,5-tetrahydrodipicolinate => 2,3,4,5-Tetrahydrodipicolinate. 2,3,4,5-Tetrahydrodipicolinate + NAD+ + H2O <=> (2S,4S)-4-Hydroxy-2,3,4,5-tetrahydrodipicolinate + NADH + H+ (R04198, EC 1.17.1.8). Catalysed by 4-hydroxy-tetrahydrodipicolinate reductase: C2L64_15475, C2L64_22085. Alternatively: 2,3,4,5-Tetrahydrodipicolinate + NADP+ + H2O <=> (2S,4S)-4-Hydroxy-2,3,4,5-tetrahydrodipicolinate + NADPH + H+ (R04199, EC 1.17.1.8). Catalysed by 4-hydroxy-tetrahydrodipicolinate reductase: C2L64_15475, C2L64_22085.
(5) 2,3,4,5-Tetrahydrodipicolinate => N-Succinyl-2-L-amino-6-oxoheptanedioate. Succinyl-CoA + 2,3,4,5-Tetrahydrodipicolinate + H2O <=> CoA + N-Succinyl-2-L-amino-6-oxoheptanedioate (R04365, EC 2.3.1.117). Catalysed by 2,3,4,5-tetrahydropyridine-2,6-dicarboxylate N-succinyltransferase: dapD (C2L64_06530).
(6) N-Succinyl-2-L-amino-6-oxoheptanedioate <=> N-Succinyl-LL-2,6-diaminoheptanedioate. N-Succinyl-LL-2,6-diaminoheptanedioate + 2-Oxoglutarate <=> N-Succinyl-2-L-amino-6-oxoheptanedioate + L-Glutamate (R04475, EC 2.6.1.17). Catalysed by acetylornithine/N-succinyldiaminopimelate aminotransferase: C2L64_03280; N-succinyldiaminopimelate aminotransferase: C2L64_06535.
(7) N-Succinyl-LL-2,6-diaminoheptanedioate => LL-2,6-Diaminoheptanedioate. N-Succinyl-LL-2,6-diaminoheptanedioate + H2O <=> Succinate + LL-2,6-Diaminoheptanedioate (R02734, EC 3.5.1.18). Catalysed by succinyl-diaminopimelate desuccinylase: C2L64_08880, C2L64_06520.
(8) LL-2,6-Diaminoheptanedioate <=> meso-2,6-Diaminoheptanedioate (R02735, EC 5.1.1.7). Catalysed by diaminopimelate epimerase: C2L64_00365.
(9) meso-2,6-Diaminoheptanedioate => L-Lysine. meso-2,6-Diaminoheptanedioate <=> L-Lysine + CO2 (R00451, EC 4.1.1.20). Catalysed by diaminopimelate decarboxylase: lysA (C2L64_16670).

[Further reactions]
  2-Oxoadipate <=> L-2-Aminoadipate. L-2-Aminoadipate + 2-Oxoglutarate <=> 2-Oxoadipate + L-Glutamate (R01939, EC 2.6.1.39). Catalysed by 2-aminoadipate transaminase: C2L64_11950.
  meso-2,6-Diaminoheptanedioate => UDP-N-acetylmuramoyl-L-alanyl-gamma-D-glutamyl-meso-2,6-diaminopimelate. ATP + UDP-N-acetylmuramoyl-L-alanyl-D-glutamate + meso-2,6-Diaminoheptanedioate <=> ADP + Orthophosphate + UDP-N-acetylmuramoyl-L-alanyl-gamma-D-glutamyl-meso-2,6-diaminopimelate (R02788, EC 6.3.2.13). Catalysed by UDP-N-acetylmuramoyl-L-alanyl-D-glutamate--2,6-diaminopimelate ligase: C2L64_15935.
  UDP-N-acetylmuramoyl-L-alanyl-gamma-D-glutamyl-meso-2,6-diaminopimelate => UDP-N-acetylmuramoyl-L-alanyl-D-glutamyl-6-carboxy-L-lysyl-D-alanyl-D-alanine. ATP + UDP-N-acetylmuramoyl-L-alanyl-gamma-D-glutamyl-meso-2,6-diaminopimelate + D-Alanyl-D-alanine <=> ADP + Orthophosphate + UDP-N-acetylmuramoyl-L-alanyl-D-glutamyl-6-carboxy-L-lysyl-D-alanyl-D-alanine (R04617, EC 6.3.2.10). Catalysed by UDP-N-acetylmuramoyl-tripeptide--D-alanyl-D-alanine ligase: C2L64_15930.
  L-Homoserine <=> L-Aspartate 4-semialdehyde. L-Homoserine + NAD+ <=> L-Aspartate 4-semialdehyde + NADH + H+ (R01773, EC 1.1.1.3). Catalysed by homoserine dehydrogenase: C2L64_09230.
  L-Homoserine <=> L-Aspartate 4-semialdehyde. L-Homoserine + NADP+ <=> L-Aspartate 4-semialdehyde + NADPH + H+ (R01775, EC 1.1.1.3). Catalysed by homoserine dehydrogenase: C2L64_09230.

The pathway described above: Lysine biosynthesis - Paraburkholderia hospita
KEGG pathway phs00300
Class: Metabolism > Amino acid metabolism

[Modules complete in this genome]
  Lysine biosynthesis, succinyl-DAP pathway, aspartate => lysine (M00016)
